Ethylene biosynthesis and signaling

Organism: Malus domestica
Source: Plant Reactome R-MDO-5225808

Inferred computationally, by protein orthology, from the curated rice pathway; names of forms and residue numbers follow that pathway's proteins.

Parent pathway: Hormone signaling, transport, and metabolism
Child pathways:
- Ethylene biosynthesis from methionine
- Ethylene mediated signaling

Members (sub-pathways included) (24): LOC103404960, LOC103405045, LOC103407224, LOC103408235, LOC103411280, LOC103415406, LOC103424105, LOC103426242, LOC103434461, MD02G0061700, MD02G0163400, MD04G0052600, MD06G0043600, MD07G0085900, MD07G0086500, MD08G0066200, MD09G0249900, MD10G0280000, MD12G0205500, MD15G0055400, MD15G0177500, MD16G0185000, MdACS3b, MdERF2